Protein homeostasis > ubiquitin-proteasome system > ubiquitin-fold protein deconjugation > RUB deconjugation > deneddylase activities > hydrolase (UCH3)
Utricularia gibba, MapMan bin assignment (PLAZA 5.0)

Identifier: 19.2.3.3.2.2
Parent bin: Protein homeostasis > ubiquitin-proteasome system > ubiquitin-fold protein deconjugation > RUB deconjugation > deneddylase activities

Genes assigned to this bin (1):
- unitig_0.g1053
